Tyrosine, Tryptophan, and Phenylalanine Metabolism in Algibacter pectinivorans DSM 25730
Subsystem of EMBL GEMs Algibacter pectinivorans DSM 25730, a genome-scale metabolic model of Algibacter pectinivorans DSM 25730. It holds 22 reactions and 18 genes.
The model file names no subsystems; reactions are grouped by the subsystem or pathway that their identifiers have in BiGG, VMH, KEGG or MetaCyc, so a group may be only a fragment of its pathway.

1. 3-deoxy-D-arabino-heptulosonate 7-phosphate synthetase, EC 2.5.1.54
   D-Erythrose 4-phosphate + H2O + Phosphoenolpyruvate => 2-Dehydro-3-deoxy-D-arabino-heptonate 7-phosphate + Phosphate  (cytosol)
   Genes: WP_092851082.1

2. 3-dehydroquinate synthase, EC 4.2.3.4
   2-Dehydro-3-deoxy-D-arabino-heptonate 7-phosphate => 3-Dehydroquinate + Phosphate  (cytosol)
   Genes: WP_092850812.1 or WP_092853053.1

3. 3-dehydroquinate dehydratase, irreversible, EC 4.2.1.10
   3-Dehydroquinate => 3-Dehydroshikimate + H2O  (cytosol)
   Genes: WP_092852246.1

4. Shikimate dehydrogenase, EC 1.1.1.282
   3-Dehydroshikimate + H+ + Nicotinamide adenine dinucleotide phosphate - reduced <=> Nicotinamide adenine dinucleotide phosphate + Shikimate  (cytosol)
   Genes: WP_092853425.1

5. Shikimate kinase, EC 2.7.1.71
   ATP + Shikimate => ADP + H+ + Shikimate 5-phosphate  (cytosol)
   Genes: WP_092853053.1

6. 3-phosphoshikimate 1-carboxyvinyltransferase, EC 2.5.1.19
   Phosphoenolpyruvate + Shikimate 5-phosphate <=> 5-O-(1-Carboxyvinyl)-3-phosphoshikimate + Phosphate  (cytosol)
   Genes: WP_092851090.1

7. Chorismate synthase, EC 4.2.3.5
   5-O-(1-Carboxyvinyl)-3-phosphoshikimate => Chorismate + Phosphate  (cytosol)
   Genes: WP_092853140.1

8. Anthranilate synthase, EC 4.1.3.27
   Chorismate + L-Glutamine => Anthranilate + L-Glutamate + H+ + Pyruvate  (cytosol)
   Genes: WP_092851547.1 or WP_092851549.1 or (WP_092851548.1 and WP_092851549.1)

9. Anthranilate phosphoribosyltransferase, EC 2.4.2.18
   Anthranilate + 5-Phospho-alpha-D-ribose 1-diphosphate => Diphosphate + N-(5-Phospho-D-ribosyl)anthranilate  (cytosol)
   Genes: WP_092851547.1 or WP_092851549.1

10. Phosphoribosylanthranilate isomerase (irreversible), EC 5.3.1.24
   N-(5-Phospho-D-ribosyl)anthranilate => 1-(2-Carboxyphenylamino)-1-deoxy-D-ribulose 5-phosphate  (cytosol)

11. Indole-3-glycerol-phosphate synthase, EC 4.1.1.48
   1-(2-Carboxyphenylamino)-1-deoxy-D-ribulose 5-phosphate + H+ => C'-(3-Indolyl)-glycerol 3-phosphate + CO2 + H2O  (cytosol)
   Genes: WP_092851545.1

12. Tryptophan synthase (indoleglycerol phosphate), EC 4.2.1.20
   C'-(3-Indolyl)-glycerol 3-phosphate + L-Serine => Glyceraldehyde 3-phosphate + H2O + L-Tryptophan  (cytosol)
   Genes: WP_092851543.1 or (WP_092851543.1 and WP_092851680.1)

13. Tryptophan synthase (indoleglycerol phosphate), EC 4.2.1.20
   C'-(3-Indolyl)-glycerol 3-phosphate => Glyceraldehyde 3-phosphate + Indole  (cytosol)
   Genes: WP_092851543.1

14. Tryptophan synthase (indole), EC 4.2.1.20
   Indole + L-Serine => H2O + L-Tryptophan  (cytosol)
   Genes: WP_092851680.1

15. Phenylalanine transaminase, EC 2.6.1.9
   2-Oxoglutarate + L-Phenylalanine <=> L-Glutamate + Phenylpyruvate  (cytosol)
   Genes: WP_092851079.1 or WP_092851410.1 or WP_092851492.1

16. Tyrosine transaminase, EC 2.6.1.1, 2.6.1.5, 2.6.1.57
   2-Oxoglutarate + L-Tyrosine <=> 3-(4-Hydroxyphenyl)pyruvate + L-Glutamate  (cytosol)
   Genes: WP_092851079.1 or WP_092851410.1 or WP_092851492.1

17. Indolepyruvate ferredoxin oxidoreductase (phenylpyvurate)
   Coenzyme A + Phenylpyruvate + Ferredoxin (oxidized form 4:2) <=> CO2 + H+ + Phenylacetyl-CoA + Ferredoxin (reduced form 4:2)  (cytosol)

18. Indolepyruvate ferredoxin oxidoreductase
   Coenzyme A + Indolepyruvate + Ferredoxin (oxidized form 4:2) <=> CO2 + H+ + Ferredoxin (reduced form 4:2) + S-2-(indol-3-yl)acetyl-CoA  (cytosol)

19. Chorismate mutase, EC 5.4.99.5
   Chorismate => Prephenate  (cytosol)
   Genes: WP_092851077.1 or WP_092851082.1

20. Prephenate dehydrogenase, EC 1.3.1.12
   Nicotinamide adenine dinucleotide + Prephenate => 3-(4-Hydroxyphenyl)pyruvate + CO2 + Nicotinamide adenine dinucleotide - reduced  (cytosol)
   Genes: WP_092851080.1

21. Prephenate dehydratase, EC 4.2.1.91
   H+ + Prephenate => CO2 + H2O + Phenylpyruvate  (cytosol)
   Genes: WP_092851077.1

22. Indole 3 pyruvate decarboxylase, EC 4.1.1.74
   H+ + Indolepyruvate <=> CO2 + Indole 3 acetaldehyde  (cytosol)

Genes: WP_092851547.1, WP_092851549.1, WP_092851548.1, WP_092851077.1, WP_092851082.1, WP_092853140.1, WP_092850812.1, WP_092853053.1, WP_092852246.1, WP_092851545.1, WP_092851079.1, WP_092851410.1, WP_092851492.1, WP_092851080.1, WP_092851090.1, WP_092853425.1, WP_092851543.1, WP_092851680.1